Isopentenyl diphosphate biosynthesis via mevalonate pathway in Oryctolagus cuniculus

Class: Isoprenoid biosynthesis. Proteins placed by automatic annotation (unreviewed entries).

Sub-pathway: isopentenyl diphosphate from (R)-mevalonate
Step 1 of 3: mevalonate kinase (EC 2.7.1.36). Genes: MVK (G1T6H0)
  (R)-mevalonate + ATP = (R)-5-phosphomevalonate + ADP + H(+) [RHEA:17065]
Step 2 of 3: phosphomevalonate kinase (EC 2.7.4.2). Genes: PMVK (G1TB13)
  (R)-5-phosphomevalonate + ATP = (R)-5-diphosphomevalonate + ADP [RHEA:16341]
